Organism: Dethiobacter alkaliphilus AHT 1. Proteins placed by automatic annotation (unreviewed entries).

Sub-pathway: FAD from FMN
Step 1 of 1: FAD synthase (EC 2.7.7.2); riboflavin kinase (EC 2.7.1.26). Genes: DealDRAFT_2422 (C0GIW3)
  FMN + ATP + H(+) = FAD + diphosphate [RHEA:17237]
  riboflavin + ATP = FMN + ADP + H(+) [RHEA:14357]

Pathway: FAD biosynthesis (cofactor biosynthesis) in Dethiobacter alkaliphilus AHT 1.
